One subsystem of EMBL GEMs Sphingomonas taxi ATCC 55669, a genome-scale metabolic model of Sphingomonas taxi ATCC 55669: 28 reactions and 20 genes.
The model file names no subsystems; reactions are grouped by the subsystem or pathway that their identifiers have in BiGG, VMH, KEGG or MetaCyc, so a group may be only a fragment of its pathway.

1. Murein D,D-endopeptidase (murein4px4px4p) (periplasm)
   H2O + Three disacharide linked murein units (tetrapeptide crosslinked tetrapeptide (A2pm->D-ala) & tetrapeptide corsslinked tetrapeptide (A2pm->D-ala)) (middle of chain) -> Three disacharide linked murein units (tetrapeptide crosslinked tetrapeptide (A2pm->D-ala), one uncrosslinked tetrapaptide) (middle of chain)  (periplasm)

2. Murein lytic transglycosylase (murein4px4p4p) (periplasm)
   Three disacharide linked murein units (tetrapeptide crosslinked tetrapeptide (A2pm->D-ala), one uncrosslinked tetrapaptide) (middle of chain) -> N-Acetyl-D-glucosamine(anhydrous)N-Acetylmuramyl-tetrapeptide + Two disacharide linked murein units, tetrapeptide corsslinked tetrapeptide (A2pm->D-ala) (middle of chain)  (periplasm)
   Genes: WP_038658387.1 or WP_038659212.1 or WP_038659372.1 or WP_081974512.1

3. N-Acetyl-D-glucosamine(anhydrous)N-Acetylmuramyl-tetrapeptide amidase (periplasm)
   N-Acetyl-D-glucosamine(anhydrous)N-Acetylmuramyl-tetrapeptide + H2O -> L-alanine-D-glutamate-meso-2,6-diaminoheptanedioate-D-alanine + N-Acetyl-D-glucosamine(anhydrous)N-Acetylmuramic acid  (periplasm)
   Genes: WP_038661092.1

4. Tetrapeptide (LalaDgluMdapDala) transport via ABC system (periplasm)
   ATP [cytosol] + H2O [cytosol] + L-alanine-D-glutamate-meso-2,6-diaminoheptanedioate-D-alanine [periplasm] -> L-alanine-D-glutamate-meso-2,6-diaminoheptanedioate-D-alanine [cytosol] + ADP [cytosol] + H+ [cytosol] + Phosphate [cytosol]

5. Tetrapeptide L,D-carboxypeptidase
   L-alanine-D-glutamate-meso-2,6-diaminoheptanedioate-D-alanine + H2O -> L-alanine-D-glutamate-meso-2,6-diaminoheptanedioate + D-Alanine  (cytosol)
   Genes: WP_081974418.1

6. UDP-N-acetylmuramate:L-alanyl-gamma-D-glutamyl-meso-diaminopimelate ligase
   L-alanine-D-glutamate-meso-2,6-diaminoheptanedioate + ATP + UDP-N-acetylmuramate -> ADP + H+ + Phosphate + UDP-N-acetylmuramoyl-L-alanyl-D-gamma-glutamyl-meso-2,6-diaminopimelate  (cytosol)

7. GlcNAc-anhMurNAc transport in via proton symport (periplasm)
   N-Acetyl-D-glucosamine(anhydrous)N-Acetylmuramic acid [periplasm] + H+ [periplasm] -> N-Acetyl-D-glucosamine(anhydrous)N-Acetylmuramic acid [cytosol] + H+ [cytosol]
   Genes: WP_081974319.1

8. N-Acetyl-D-glucosamine(anhydrous)N-Acetylmuramyl beta -1,4-N-acetylglucosaminidase
   N-Acetyl-D-glucosamine(anhydrous)N-Acetylmuramic acid + H2O -> N-Acetyl-D-glucosamine + 1,6-anhydrous-N-Acetylmuramate  (cytosol)
   Genes: WP_038662131.1 or WP_038666230.1

9. N-acetylglucosamine kinase, EC 2.7.1.59
   N-Acetyl-D-glucosamine + ATP -> N-Acetyl-D-glucosamine 6-phosphate + ADP + H+  (cytosol)
   Genes: WP_038659153.1

10. 1,6-anhydrous-N-Acetylmuramate kinase
   1,6-anhydrous-N-Acetylmuramate + ATP + H2O -> N-acetylmuramate 6-phosphate + ADP + H+  (cytosol)
   Genes: WP_081974334.1

11. GlcNAc-anhMurNAc tetrapeptide transport in via proton symport (periplasm)
   N-Acetyl-D-glucosamine(anhydrous)N-Acetylmuramyl-tetrapeptide [periplasm] + H+ [periplasm] -> N-Acetyl-D-glucosamine(anhydrous)N-Acetylmuramyl-tetrapeptide [cytosol] + H+ [cytosol]
   Genes: WP_081974319.1

12. N-Acetyl-D-glucosamine(anhydrous)N-Acetylmuramyl-tetrapeptide amidase
   N-Acetyl-D-glucosamine(anhydrous)N-Acetylmuramyl-tetrapeptide + H2O -> L-alanine-D-glutamate-meso-2,6-diaminoheptanedioate-D-alanine + N-Acetyl-D-glucosamine(anhydrous)N-Acetylmuramic acid  (cytosol)
   Genes: WP_038660943.1

13. N-Acetyl-D-glucosamine(anhydrous)N-Acetylmuramyl-tetrapeptide L,D-carboxypeptidase
   N-Acetyl-D-glucosamine(anhydrous)N-Acetylmuramyl-tetrapeptide + H2O -> D-Alanine + N-Acetyl-D-glucosamine(anhydrous)N-Acetylmuramyl-tripeptide  (cytosol)
   Genes: WP_081974418.1

14. N-Acetyl-D-glucosamine(anhydrous)N-Acetylmuramyl-tripeptide amidase
   N-Acetyl-D-glucosamine(anhydrous)N-Acetylmuramyl-tripeptide + H2O -> L-alanine-D-glutamate-meso-2,6-diaminoheptanedioate + N-Acetyl-D-glucosamine(anhydrous)N-Acetylmuramic acid  (cytosol)
   Genes: WP_038660943.1

15. N-Acetyl-D-glucosamine(anhydrous)N-Acetylmuramyl-tripeptide beta -1,4-N-acetylglucosaminidase
   N-Acetyl-D-glucosamine(anhydrous)N-Acetylmuramyl-tripeptide + H2O -> N-Acetyl-D-glucosamine + 1,6-anhydrous-N-Acetylmuramyl-tripeptide  (cytosol)
   Genes: WP_038662131.1 or WP_038666230.1

16. Anhydrous-N-Acetylmuramyl-tripeptide amidase
   1,6-anhydrous-N-Acetylmuramyl-tripeptide + H2O -> L-alanine-D-glutamate-meso-2,6-diaminoheptanedioate + 1,6-anhydrous-N-Acetylmuramate  (cytosol)
   Genes: WP_038660943.1

17. N-Acetyl-D-glucosamine(anhydrous)N-Acetylmuramyl-tetrapeptide beta -1,4-N-acetylglucosaminidase
   N-Acetyl-D-glucosamine(anhydrous)N-Acetylmuramyl-tetrapeptide + H2O -> N-Acetyl-D-glucosamine + 1,6-anhydrous-N-Acetylmuramyl-tetrapeptide  (cytosol)
   Genes: WP_038662131.1 or WP_038666230.1

18. Anhydrous-N-Acetylmuramyl-tetrapeptide amidase
   1,6-anhydrous-N-Acetylmuramyl-tetrapeptide + H2O -> L-alanine-D-glutamate-meso-2,6-diaminoheptanedioate-D-alanine + 1,6-anhydrous-N-Acetylmuramate  (cytosol)
   Genes: WP_038660943.1

19. Anhydrous-N-Acetylmuramyl-tetrapeptide L,D-carboxypeptidase
   1,6-anhydrous-N-Acetylmuramyl-tetrapeptide + H2O -> D-Alanine + 1,6-anhydrous-N-Acetylmuramyl-tripeptide  (cytosol)
   Genes: WP_081974418.1

20. Murein D,D-endopeptidase (murein4px4p) (periplasm)
   H2O + Two disacharide linked murein units, tetrapeptide corsslinked tetrapeptide (A2pm->D-ala) (middle of chain) -> Two linked disacharide tetrapeptide murein units (uncrosslinked, middle of chain)  (periplasm)

21. Murein lytic transglycosylase (murein4p4p) (periplasm)
   Two linked disacharide tetrapeptide murein units (uncrosslinked, middle of chain) -> 2 N-Acetyl-D-glucosamine(anhydrous)N-Acetylmuramyl-tetrapeptide  (periplasm)
   Genes: WP_038658387.1 or WP_038659212.1 or WP_038659372.1 or WP_081974512.1

22. Murein L,D-endopeptidase (murein3px3p) (periplasm)
   H2O + Two disacharide linked murein units, tripeptide crosslinked tripeptide (A2pm->A2pm) (middle of chain) -> Two linked disacharide tripeptide murein units (uncrosslinked, middle of chain)  (periplasm)
   Genes: WP_038658282.1 or WP_038660337.1 or WP_038661173.1 or WP_038662041.1 or WP_038664105.1 or WP_038664399.1 or WP_038665839.1 or WP_081974387.1

23. Murein lytic transglycosylase (murein3p3p) (periplasm)
   Two linked disacharide tripeptide murein units (uncrosslinked, middle of chain) -> 2 N-Acetyl-D-glucosamine(anhydrous)N-Acetylmuramyl-tripeptide  (periplasm)
   Genes: WP_038658387.1 or WP_038659212.1 or WP_038659372.1 or WP_081974512.1

24. N-Acetyl-D-glucosamine(anhydrous)N-Acetylmuramyl-tripeptide amidase (periplasm)
   N-Acetyl-D-glucosamine(anhydrous)N-Acetylmuramyl-tripeptide + H2O -> L-alanine-D-glutamate-meso-2,6-diaminoheptanedioate + N-Acetyl-D-glucosamine(anhydrous)N-Acetylmuramic acid  (periplasm)
   Genes: WP_038661092.1

25. Tripeptide (LalaDgluMdap) transport via ABC system (periplasm)
   ATP [cytosol] + H2O [cytosol] + L-alanine-D-glutamate-meso-2,6-diaminoheptanedioate [periplasm] -> L-alanine-D-glutamate-meso-2,6-diaminoheptanedioate [cytosol] + ADP [cytosol] + H+ [cytosol] + Phosphate [cytosol]

26. GlcNAc-anhMurNAc tripeptide transport in via proton symport (periplasm)
   N-Acetyl-D-glucosamine(anhydrous)N-Acetylmuramyl-tripeptide [periplasm] + H+ [periplasm] -> N-Acetyl-D-glucosamine(anhydrous)N-Acetylmuramyl-tripeptide [cytosol] + H+ [cytosol]
   Genes: WP_081974319.1

27. Murein L,D-endopeptidase (murein5px3p) (periplasm)
   H2O + Two disacharide linked murein units, pentapeptide corsslinked tripeptide (A2pm->A2pm) (middle of chain) -> Two linked disacharide pentapeptide and tripeptide murein units (uncrosslinked, middle of chain)  (periplasm)
   Genes: WP_038658282.1 or WP_038660337.1 or WP_038661173.1 or WP_038662041.1 or WP_038664105.1 or WP_038664399.1 or WP_038665839.1 or WP_081974387.1

28. Murein lytic transglycosylase (murein4p3p) (periplasm)
   Two linked disacharide tetrapeptide and tripeptide murein units (uncrosslinked, middle of chain) -> N-Acetyl-D-glucosamine(anhydrous)N-Acetylmuramyl-tripeptide + N-Acetyl-D-glucosamine(anhydrous)N-Acetylmuramyl-tetrapeptide  (periplasm)
   Genes: WP_038658387.1 or WP_038659212.1 or WP_038659372.1 or WP_081974512.1

Genes: WP_081974418.1, WP_038659153.1, WP_038660943.1, WP_038661092.1, WP_038662131.1, WP_038666230.1, WP_081974319.1, WP_081974334.1, WP_038658282.1, WP_038660337.1, WP_038661173.1, WP_038662041.1, WP_038664105.1, WP_038664399.1, WP_038665839.1, WP_081974387.1, WP_038658387.1, WP_038659212.1, WP_038659372.1, WP_081974512.1

Subsystem: Murein Recycling